thiamine diphosphate biosynthesis IV (eukaryotes)

Organism: Dianthus caryophyllus
Source: CarnationCyc enzyme list, placed on PMN pathways by enzyme name (computationally predicted pathway/genome database)

Reactions in order:
1. 4-methyl-5-(2-phosphooxyethyl)thiazole + 4-amino-2-methyl-5-(diphosphooxymethyl)pyrimidine + H+ => thiamine phosphate + diphosphate (EC 2.5.1.3; THI-P-SYN-RXN)
   enzyme: thiamine phosphate synthase, encoded by DCA21458, DCA4842
2. thiamine phosphate + H2O => thiamine + phosphate (EC 3.1.3.100; RXNQT-4191)
   no enzyme is linked to this step in the database
3. thiamine + ATP => H+ + thiamine diphosphate + AMP (EC 2.7.6.2; THIAMIN-PYROPHOSPHOKINASE-RXN)
   enzyme: thiamine pyrophosphokinase, encoded by DCA36980, DCA20997, DCA24046

Genes (5): DCA21458, DCA4842, DCA36980, DCA20997, DCA24046

Identifier: PWY-6908
Synonyms: thiamin diphosphate biosynthesis IV (eukaryotes); vitamin B1 biosynthesis IV (eukaryotes); thiamine diphosphate biosynthesis (plants)
Pathway class: Thiamine Diphosphate Biosynthesis
Part of: superpathway of thiamine diphosphate biosynthesis III (eukaryotes)
Linked pathways: 4-amino-2-methyl-5-(diphosphooxymethyl)pyrimidine -> 4-amino-2-methyl-5-diphosphomethylpyrimidine biosynthesis II; 4-methyl-5-(2-phosphooxyethyl)thiazole -> thiazole biosynthesis III
Evidence in the reference record: computational

Summary (from the reference record of this pathway):
General Background Thiamine diphosphate, also known as vitamin B1, is known to play a fundamental role in energy metabolism. It is an essential cofactor for a variety of enzymes such as transketolase, pyruvate dehydrogenase, pyruvate decarboxylase, and α-ketoglutarate dehydrogenase [PMID 15326535]. Its discovery followed from the original early research on the anti-beriberi factor found in rice bran. Beriberi, a neurological disease, was particularly prevalent in Asia, where the refining of rice resulted in the removal of the thiamine-containing husk. Thiamine is synthesized de novo by microorganisms, plants and some lower eukaryotes (e.g. Plasmodium), but not by higher eukaryotes, which must obtain it through their diet. About This Pathway Thiamine biosynthesis is composed of the separate formation of the pyrimidine and thiazole moieties, which are subsequently coupled to form thiamine phosphate (see thiamine diphosphate biosynthesis II (Bacillus)). This pathway describes the last part of the thiamine biosynthesis pathway in Staphylococcus aureus - the coupling of the two moieties of thiamine, the thiazole and the pyrimidine, forming thiamine phosphate, and its phosphorylation to the biologically active form, thiamine diphosphate. While most bacteria achieve this phosphorylation in a single step, catalyzed by thiamine monophosphate kinase (thiL) (see thiamine diphosphate biosynthesis II (Bacillus)), eukaryotes lack that enzyme and instead utilize a pathway where thiamine phosphate is first dephosphorylated to thiamine, which is then diphosphorylated to thiamine diphosphate (see superpathway of thiamine diphosphate biosynthesis III (eukaryotes)) [PMID 19888457]. The first step in this pathway is catalyzed in Arabidopsis by the TH1 gene product, a multifunctional, chloroplast-localized protein capable of catalyzing several sequential steps in thiamine (vitamin B1) biosynthesis [PMID 17174261, 16666289]. The next step, Thiamine phosphate phosphatase, has been detected in partially purified Arabidopsis extracts, and was associated with a low molecular weight (~10 kD) protein [PMID 16666289]. However, the exact identity of this enzyme is still not known. The last step in the pathway is catalyzed in Arabidopsis by two similar cytosolic proteins, TPK1 and TPK2 [PMID 17611796]. The subcellular compartmentalization of thiamine biosynthesis is a subject of on-going investigation. While the Arabidopsis proteins TH1, ThiC, and TH1, which catalyze the early parts of the pathway, all localize to the chloroplasts [PMID 18048325, 18332905, 17174261, 11575719], the downstream TPK1 and TPK2 enzymes are both cytosolic in Arabidopsis [PMID 17611796], suggesting that intermediates in the vitamin B1 biosynthesis pathway may need to be transported out of organelles for TPP synthesis to be completed.
